A KEGG organism pathway
Organism: Pseudoalteromonas piratica (Prokaryotes > Bacteria > other Gammaproteobacteria > Pseudoalteromonas)
Genes are placed on KEGG's reference pathway by orthology. The organism may not use every step.

## Reactions
Homogentisate => 4-Maleylacetoacetate. Homogentisate + Oxygen <=> 4-Maleylacetoacetate (R02519, EC 1.13.11.5). Catalysed by homogentisate 1,2-dioxygenase: OM33_19310.
4-Maleylacetoacetate <=> 4-Fumarylacetoacetate (R03181, EC 5.2.1.2). Catalysed by maleylacetoacetate isomerase: OM33_19315.
4-Fumarylacetoacetate => Fumarate + Acetoacetate. Acetoacetate + Fumarate <=> 4-Fumarylacetoacetate + H2O (R01364, EC 3.7.1.2). Catalysed by fumarylacetoacetase: OM33_08085.

Name of this pathway: Styrene degradation - Pseudoalteromonas piratica
KEGG pathway pseo00643
Class: Metabolism > Xenobiotics biodegradation and metabolism
